MapMan bin: Photosynthesis > CAM/C4 photosynthesis
Species: Chlamydomonas reinhardtii
Database: MapMan bin assignment (PLAZA 5.0)
Identifier: 1.4
Parent bin: Photosynthesis
Child terms with annotated genes: Photosynthesis > CAM/C4 photosynthesis > phosphoenolpyruvate (PEP) carboxylase activity (3); Photosynthesis > CAM/C4 photosynthesis > NAD-dependent malate dehydrogenase (1)

Photosynthesis > CAM/C4 photosynthesis > phosphoenolpyruvate (PEP) carboxylase activity (3):
- CHLRE_16g673852v5 (uncharacterized protein)
- CHLRE_03g171950v5 (uncharacterized protein)
- CHLRE_11g476325v5 (uncharacterized protein)

Photosynthesis > CAM/C4 photosynthesis > NAD-dependent malate dehydrogenase (1):
CHLRE_02g145800v5
